One subsystem of Path2Models BMID000000142730, a genome-scale metabolic model of Synergistetes bacterium SGP1: 7 reactions and 2 genes.
The model assigns no subsystems; reactions are grouped by the KEGG pathway of their KEGG reaction, so a group may be only a fragment of its pathway. Arrows are two-way because the pipeline did not curate directions.

1. L-Valine:pyruvate aminotransferase, EC 2.6.1.66
   3-methyl-2-oxobutanoate + L-alanine zwitterion <=> L-valine zwitterion + pyruvate  (intracellular)
   Genes: SY1_08100 or SY1_18380
   KEGG R01215

2. L-Valine:2-oxoglutarate aminotransferase, EC 2.6.1.42, 2.6.1.6
   3-methyl-2-oxobutanoate + L-glutamate <=> L-valine zwitterion + 2-oxoglutarate  (intracellular)
   Genes: SY1_08100 or SY1_18380
   KEGG R01214

3. L-Isoleucine:2-oxoglutarate aminotransferase, EC 2.6.1.42, 2.6.1.67
   2-oxoglutarate + L-isoleucine zwitterion <=> (S)-3-methyl-2-oxovalerate + L-glutamate  (intracellular)
   Genes: SY1_08100 or SY1_18380
   KEGG R02199

4. L-Isoleucine:NAD+ oxidoreductase(deaminating), EC 1.4.1.9
   H2O + L-isoleucine zwitterion + NAD(+) <=> H(+) + NADH(2-) + NH4(+) + (S)-3-methyl-2-oxovalerate  (intracellular)
   Genes: SY1_08100 or SY1_18380
   KEGG R02196

5. L-leucine:NAD+ oxidoreductase (deaminating), EC 1.4.1.9
   H(+) + NADH(2-) + NH4(+) + 4-methyl-2-oxopentanoate <=> L-leucine zwitterion + H2O + NAD(+)  (intracellular)
   Genes: SY1_08100 or SY1_18380
   KEGG R01088

6. L-Leucine:2-oxoglutarate aminotransferase, EC 2.6.1.42, 2.6.1.6, 2.6.1.67
   4-methyl-2-oxopentanoate + L-glutamate <=> L-leucine zwitterion + 2-oxoglutarate  (intracellular)
   Genes: SY1_08100 or SY1_18380
   KEGG R01090

7. L-Valine:NAD+ oxidoreductase(deaminating), EC 1.4.1.23, 1.4.1.9
   H(+) + NADH(2-) + NH4(+) + 3-methyl-2-oxobutanoate <=> L-valine zwitterion + H2O + NAD(+)  (intracellular)
   Genes: SY1_08100 or SY1_18380
   KEGG R01434

Subsystem: Valine, leucine and isoleucine biosynthesis